Organism: Brassica napus
Source: MapMan bin assignment (PLAZA 5.0)

Genes assigned to this bin (2):
- A03p59750
- C07p57810

MapMan bin: Coenzyme metabolism > FMN/FAD biosynthesis > ribitol kinase
Identifier: 7.10.1
Parent bin: Coenzyme metabolism > FMN/FAD biosynthesis
